L-leucine biosynthesis in Methanolobus halotolerans

Class: Amino-acid biosynthesis. Proteins placed by automatic annotation (unreviewed entries).

Sub-pathway: L-leucine from 3-methyl-2-oxobutanoate
Step 2 of 4: 3-isopropylmalate dehydratase (EC 4.2.1.33). Genes: leuC (CUN85_12770, A0A4E0PWF3), leuD (CUN85_03165, A0A4E0PZT4), leuC (CUN85_07945, A0A4E0Q4X0)
  (2R,3S)-3-isopropylmalate = (2S)-2-isopropylmalate [RHEA:32287]
Step 4 of 4: branched-chain-amino-acid transaminase (EC 2.6.1.42). Genes: ilvE (CUN85_11725, A0A4E0PT84)
  L-leucine + 2-oxoglutarate = 4-methyl-2-oxopentanoate + L-glutamate [RHEA:18321]
  L-isoleucine + 2-oxoglutarate = (S)-3-methyl-2-oxopentanoate + L-glutamate [RHEA:24801]
  L-valine + 2-oxoglutarate = 3-methyl-2-oxobutanoate + L-glutamate [RHEA:24813]
